Protein glycosylation in Prauserella sediminis

Class: Protein modification. Proteins placed by automatic annotation (unreviewed entries).

Other members. Genes: FB384_002565 (A0A839XLN9)
